# Virion - Lassa virus and SFTS virus - Gavia stellata (red-throated loon)
KEGG pathway gste03273
Organism: Gavia stellata (red-throated loon) (Eukaryotes > Animals > Birds > other Neoaves)
Projected from a reference pathway through KEGG orthologs, so not all of it need apply to this organism.
Only part of this genome's gene assignments is listed here.
Class: Genetic Information Processing > Information processing in viruses

[Genes]
DAG1 (104260562): dystroglycan 1 [K06265]
TFRC (104250598): transferrin receptor protein 1 [K06503]
LAMP1 (104252171): lysosome-associated membrane glycoprotein 1 [K06528]
LAMP2 (104256787): lysosome-associated membrane glycoprotein 2 [K06528]
104256257: hepatic lectin-like [K06563]
NRP2 (104256434): neuropilin 2 [K06819]
MYH10 (104250786): myosin-10 [K10352]
MYH11 (104261916): LOW QUALITY PROTEIN: myosin-11-like [K10352]
MYH9 (104263238): myosin-9 [K10352]
PCDH11X (104252538): protocadherin delta 1 [K16498]
PCDH20 (104253560): protocadherin delta 1 [K16498]
PCDH1 (104256856): protocadherin delta 1 [K16498]
PCDH9 (104262575): protocadherin delta 1 [K16498]
